# External stimuli response > pathogen > effector-triggered immunity (ETI) network > RIN4-RPM1 immune signalling > RPM1-interacting factor (RIN4)

Organism: Davidia involucrata
Source: MapMan bin assignment (PLAZA 5.0)

Genes assigned to this bin (5):
Dinv07382 Dinv12658 Dinv13953 Dinv19181 Dinv38201

Identifier: 26.9.2.2.2
Parent bin: External stimuli response > pathogen > effector-triggered immunity (ETI) network > RIN4-RPM1 immune signalling
